One subsystem of EMBL GEMs Ferrithrix thermotolerans DSM 19514, a genome-scale metabolic model of Ferrithrix thermotolerans DSM 19514: 12 reactions and 8 genes.
The model file names no subsystems; reactions are grouped by the subsystem or pathway that their identifiers have in BiGG, VMH, KEGG or MetaCyc, so a group may be only a fragment of its pathway.

reaction | equation | compartment | EC | gene rule | PMID
Glycolaldehyde dehydrogenase | Glycolaldehyde + H2O + NAD+ → Glycolate + 2 H+ + NADH | cytosol | 1.2.1.21 | - | -
Glycine Cleavage System | Glycine + NAD+ + 5,6,7,8-Tetrahydrofolate → CO2 + 5,10-Methylenetetrahydrofolate + NADH + Ammonium | cytosol | 2.1.2.10 | WP_072789346.1 | -
Methylenetetrahydrofolate dehydrogenase (NADP) | 5,10-Methylenetetrahydrofolate + NADP+ ⇌ 5,10-Methenyltetrahydrofolate + NADPH | cytosol | 1.5.1.5 | WP_072788255.1 | -
Methenyltetrahydrofolate cyclohydrolase | H2O + 5,10-Methenyltetrahydrofolate ⇌ 10-Formyltetrahydrofolate + H+ | cytosol | 3.5.4.9 | WP_072788255.1 | -
Tetrahydrofolate aminomethyltransferase | H2O + 5,10-Methenyltetrahydrofolate → 5-Formyltetrahydrofolate + H+ | cytosol | 2.1.2.10 | - | -
Aminomethyltransferase | 5-Formyltetrahydrofolate + H+ → H2O + 5,10-Methenyltetrahydrofolate | cytosol | 2.1.2.10 | WP_072789332.1 | -
Methylenetetrahydrofolate dehydrogenase  NAD | 5,10-Methylenetetrahydrofolate + NAD+ → 5,10-Methenyltetrahydrofolate + NADH | cytosol | 1.5.1.15 | WP_072788255.1 or WP_084660323.1 | -
5,10-methylenetetrahydrofolate reductase (NADH) | 2 H+ + 5,10-Methylenetetrahydrofolate + NADH → 5-Methyltetrahydrofolate + NAD+ | cytosol | 1.5.1.20 | WP_084660094.1 | -
5,10-methylenetetrahydrofolate reductase (NADH) | H+ + 5,10-Methylenetetrahydrofolate + NADH → 5-Methyltetrahydrofolate + NAD+ | cytosol | 1.5.1.20 | WP_084660094.1 | -
5 10 methylenetetrahydrofolatereductase  NADPH | 2 H+ + 5,10-Methylenetetrahydrofolate + NADPH → 5-Methyltetrahydrofolate + NADP+ | cytosol | 1.5.1.20 | WP_084660094.1 | -
2-amino-4-hydroxy-6-hydroxymethyldihydropteridine diphosphokinase | ATP + 2 Amino 4 hydroxy 6 hydroxymethyl 7 8 dihydropteridine → AMP + H+ + 2 Amino 4 hydroxy 6 hydroxymethyl 7 8 dihydropteridine diphosphate | cytosol | - | WP_084660137.1 | -
Dihydropteroate synthase | 4-Aminobenzoate + 2 Amino 4 hydroxy 6 hydroxymethyl 7 8 dihydropteridine diphosphate → Dihydropteroate + Diphosphate | cytosol | 2.5.1.15 | WP_072788700.1 or WP_084660231.1 | -

Subsystem: Folate Metabolism